Organism: Schrenkiella parvula
Source: MapMan bin assignment (PLAZA 5.0)

Genes assigned to this bin (1):
- Sp4g03840

MapMan bin: Protein translocation > chloroplast > inner envelope TIC translocation system > redox regulon complex > component Tic55
Identifier: 23.1.3.5.2
Parent bin: Protein translocation > chloroplast > inner envelope TIC translocation system > redox regulon complex
